Pathway: non-homologous end joining pathway of double-strand break repair
Species: Chinchilla lanigera
Database: Rat Genome Database Pathway Ontology annotations
Description: A specific pathway for repair of double-strand breaks. Possibly constitutive, it is the most important pathway in mammalian cells and plays an important role in mitotically replicating cells.
Identifier: PW:0000203
Parent terms: is a double-strand DNA repair pathway
Evidence codes: ISO sequence orthology

Genes annotated directly (16):
- Aplf (aprataxin and PNKP like factor): ISO PMID:20192759
- Aptx (aprataxin): ISO PMID:20192759
- Dclre1c (DNA cross-link repair 1C): ISO PMID:20192759
- Dntt (DNA nucleotidylexotransferase): ISO PMID:20192759
- Lig4 (DNA ligase 4): ISO PMID:20192759
- Nhej1 (non-homologous end joining factor 1): ISO PMID:20192759
- Pnkp (polynucleotide kinase 3'-phosphatase): ISO PMID:20192759
- Poll (DNA polymerase lambda): ISO PMID:20192759
- Polm (DNA polymerase mu): ISO PMID:20192759
- Prkdc (protein kinase, DNA-activated, catalytic subunit): ISO PMID:20192759
- Rbbp8 (RB binding protein 8, endonuclease): ISO PMID:19633668
- Rif1 (replication timing regulatory factor 1): ISO PMID:24326623
- Tp53bp1 (tumor protein p53 binding protein 1): ISO PMID:24326623
- Xrcc4 (X-ray repair cross complementing 4): ISO PMID:20192759
- Xrcc5 (X-ray repair cross complementing 5): ISO PMID:20192759
- Xrcc6 (X-ray repair cross complementing 6): ISO PMID:20192759
